XMP biosynthesis via salvage pathway in Clostridium tagluense

Class: Purine metabolism. Proteins placed by automatic annotation (unreviewed entries).

Sub-pathway: XMP from xanthine
Step 1 of 1: xanthine phosphoribosyltransferase (EC 2.4.2.22). Genes: xpt2 (Ctaglu_13960, A0A401UJP4)
  XMP + diphosphate = xanthine + 5-phospho-alpha-D-ribose 1-diphosphate [RHEA:10800]
